Glycine, serine, alanine, and threonine metabolism in Streptomyces azureus ATCC 14921
Subsystem of EMBL GEMs Streptomyces azureus ATCC 14921, a genome-scale metabolic model of Streptomyces azureus ATCC 14921. It holds 4 reactions and 7 genes.
The model file names no subsystems; reactions are grouped by the subsystem or pathway that their identifiers have in BiGG, VMH, KEGG or MetaCyc, so a group may be only a fragment of its pathway.

1. Glycine C acetyltransferase  irreversible, EC 2.3.1.37
   L-2-Amino-3-oxobutanoate + CoA → Acetyl-CoA + Glycine  (cytosol)
   Genes: WP_059421092.1

2. HSDx, EC 1.1.1.3
   L-Homoserine + NAD+ ⇌ L-Aspartate 4-semialdehyde + H+ + NADH  (cytosol)
   Genes: WP_059417226.1

3. L-allo-Threonine Aldolase, EC 4.1.2.5
   L-Allo-threonine → Acetaldehyde + Glycine  (cytosol)
   Genes: WP_059414637.1 or WP_059415090.1 or WP_059416995.1 or WP_059418533.1

4. Threonine aldolase, EC 4.1.2.5
   L-Threonine → Acetaldehyde + Glycine  (cytosol)
   Genes: WP_059414637.1 or WP_059415090.1 or WP_059416995.1 or WP_059417217.1 or WP_059418533.1